Pathway: MAPK signaling pathway - fly - Eulemur rufifrons (Bennett's brown lemur)
KEGG pathway eruf04013
Organism: Eulemur rufifrons (Bennett's brown lemur) (Eukaryotes > Animals > Mammals > Primates)
The steps and any description are KEGG's general ones. This genome's genes are matched to them by orthology.
Only part of this genome's gene assignments is listed here.
Class: Environmental Information Processing > Signal transduction

The mitogen-activated protein kinase (MAPK) signaling cascades that are highly conserved from yeast to mammals use protein phosphorylation to convey signals intracellularly, and play a crucial role in mitosis, apoptosis, motility and metabolism. In fruit fly, three major classes of MAPK pathways have been distinguished with little or no redundancy, including extracellular signal-regulated kinase (ERK) / Rolled, c-Jun N-terminal kinase (JNK) / Bsk, and p38 kinase. Signals from growth factors or mitogens are dominantly transduced by the ERK pathway, whereas the JNK and p38 pathways are activated mostly by environmental stresses. The MAPK signaling cascades are typically linked to regulation of gene expression, because transcription factors are often the targets of regulatory phosphorylation events.

[Interactions and regulation (reference wiring, genes placed by orthology)]
* EGFR activates SHC1.
* SHC1 activates SOS2/SOS1.
* SOS2/SOS1 activates KRAS.
* KRAS activates BRAF.
* BRAF binds YWHAZ/YWHAQ/YWHAB.
* BRAF phosphorylates MAP2K1.
* MAP2K1 phosphorylates MAPK3/MAPK1.
* MAPK3/MAPK1 inhibits CIC, TLE7 group (TLE7, TLE1, TLE6, TLE2, TLE3, 138388347 [GRO]) and ETV7/ETV6 by phosphorylation.
* MAPK3/MAPK1 phosphorylates ETS1.
* ETS1 induces expression of PROX1.
* TLE7 group represses expression of NR2E1.
* CIC represses expression of NR2E1.
* ETV7/ETV6 represses expression of PROX1.
* RASA1 inhibits KRAS.
* ROS1 activates GRB2 and PTPN11.
* GRB2 activates SOS2/SOS1.
* PTPN11 activates GRB2.
* SPRY2 inhibits GRB2.
* SPRY2 activates RASA3.
* RASA3 inhibits KRAS.
* PPP2CA/PPP2CB dephosphorylates KSR2 and BRAF.
* KSR2 binds YWHAZ/YWHAQ/YWHAB.
* CNKSR2 activates BRAF.
* CNKSR2 binds SAMD12/SAMD10.
* IPO7 activates MAPK3/MAPK1.
* XPO1 inhibits ETV7/ETV6.
* SIAH1 binds TBL1X/TBL1XR1.
* SIAH1 activates UBE2D1 group (UBE2D1, UBE2D2, UBE2D3, 138378364 [UBE2D], 138388282 [UBE2D]).
* FRK phosphorylates DOK2.
* SRC phosphorylates DOK2.
* TEC phosphorylates DOK2.
* RREB1 inhibits JUN.
* JUN induces expression of BMP4, PFN2 group (PFN2, PFN3, PFN1, PFN4) and DUSP10.
* DUSP10 inhibits MAPK8/MAPK9/MAPK10 by dephosphorylation.
* MAPK8/MAPK9/MAPK10 phosphorylates JUN.
* MAPK8/MAPK9/MAPK10 inhibits ETV7/ETV6 by phosphorylation.
* ETV7/ETV6 represses expression of BMP4, PFN2 group and DUSP10.
* RAC1 activates MAP3K9.
* MAP3K9 phosphorylates MAP2K7.
* MAP2K7 phosphorylates MAPK8/MAPK9/MAPK10.
* PPM1B inhibits MAP3K9 and MAP3K7 by dephosphorylation.
* MAP3K7 phosphorylates MAP2K7 and MAP2K4.
* MAP2K4 phosphorylates MAPK8/MAPK9/MAPK10.
* STRN4/STRN3/STRN binds MAPK8/MAPK9/MAPK10, MAP2K7 and JUN.
* CYLD activates TRAF6.
* TRAF6 binds MAP3K7.
* TAB2 binds TRAF6 and MAP3K7.
* MAP3K4 phosphorylates MAP2K3.
* MAP2K3 phosphorylates MAPK13 group (MAPK13, MAPK14, MAPK11, MAPK12).
* MAPK13 group phosphorylates ATF2 and MEF2A.
* MAPK13 group indirectly induces expression of TBX2.
* ATF2 induces expression of DUOX1/DUOX2.
* MEF2A induces expression of SOD2.
* MAP3K5 phosphorylates MAP2K3.
* MAP3K7 phosphorylates MAP2K3.
* MAP3K9 phosphorylates MAP2K3.
* BMP4 activates BMPR1B.
* BMPR1B acts indirectly on MAPK13 group.

[Genes]
* ETS1 (138385062): C-ets-1 [K02678]
* SOS2 (138394642): son of sevenless [K03099]
* SOS1 (138399764): son of sevenless [K03099]
* TRAF6 (138384344): TNF receptor-associated factor 6 [K03175; EC 2.3.2.27]
* ETV7 (138395605): ETS translocation variant 6/7 [K03211]
* ETV6 (138396330): ETS translocation variant 6/7 [K03211]
* RASA1 (138397878): Ras GTPase-activating protein 1 [K04352]
* EGFR (138377172): epidermal growth factor receptor [K04361; EC 2.7.10.1]
* GRB2 (138392224): growth factor receptor-bound protein 2 [K04364]
* BRAF (138377615): B-Raf proto-oncogene serine/threonine-protein kinase [K04365; EC 2.7.11.1]
* MAP2K1 (138392142): mitogen-activated protein kinase kinase 1 [K04368; EC 2.7.12.2]
* MAPK3 (138394041): mitogen-activated protein kinase 1/3 [K04371; EC 2.7.11.24]
* MAPK1 (138401920): mitogen-activated protein kinase 1/3 [K04371; EC 2.7.11.24]
* PPP2CA (138393038): serine/threonine-protein phosphatase 2A catalytic subunit [K04382; EC 3.1.3.16]
* PPP2CB (138393771): serine/threonine-protein phosphatase 2A catalytic subunit [K04382; EC 3.1.3.16]
* RAC1 (138394525): Ras-related C3 botulinum toxin substrate 1 [K04392]
* TAB2 (138396063): TAK1-binding protein 2 [K04404]
* MAP3K9 (138395566): mitogen-activated protein kinase kinase kinase 9 [K04417; EC 2.7.11.25]
* MAP3K5 (138395142): mitogen-activated protein kinase kinase kinase 5 [K04426; EC 2.7.11.25]
* MAP3K7 (138395898): mitogen-activated protein kinase kinase kinase 7 [K04427; EC 2.7.11.25]
* MAP3K4 (138395139): mitogen-activated protein kinase kinase kinase 4 [K04428; EC 2.7.11.25]
* MAP2K4 (138392476): mitogen-activated protein kinase kinase 4 [K04430; EC 2.7.12.2]
* MAP2K7 (138390344): mitogen-activated protein kinase kinase 7 [K04431; EC 2.7.12.2]
* MAP2K3 (138391846): mitogen-activated protein kinase kinase 3 [K04432; EC 2.7.12.2]
* MAPK8 (138375976): mitogen-activated protein kinase 8/9/10 (c-Jun N-terminal kinase) [K04440; EC 2.7.11.24]
* MAPK9 (138383512): mitogen-activated protein kinase 8/9/10 (c-Jun N-terminal kinase) [K04440; EC 2.7.11.24]
* MAPK10 (138393970): mitogen-activated protein kinase 8/9/10 (c-Jun N-terminal kinase) [K04440; EC 2.7.11.24]
* MAPK13 (138395244): p38 MAP kinase [K04441; EC 2.7.11.24]
* MAPK14 (138395533): p38 MAP kinase [K04441; EC 2.7.11.24]
* MAPK11 (138396253): p38 MAP kinase [K04441; EC 2.7.11.24]
* MAPK12 (138397578): p38 MAP kinase [K04441; EC 2.7.11.24]
* JUN (138389557): transcription factor AP-1 [K04448]
* ATF2 (138384994): cyclic AMP-dependent transcription factor ATF-2 [K04450]
* PPM1B (138400248): protein phosphatase 1B [K04461; EC 3.1.3.16]
* TLE7 (138373810): groucho [K04497]
* TLE1 (138388346): groucho [K04497]
* 138388347: groucho [K04497]
* TLE6 (138390815): groucho [K04497]
* TLE2 (138390828): groucho [K04497]
* TLE3 (138392058): groucho [K04497]
* SIAH1 (138373934): E3 ubiquitin-protein ligase SIAH1 [K04506; EC 2.3.2.27]
* TBL1X (138378978): transducin (beta)-like 1 [K04508]
* TBL1XR1 (138386481): transducin (beta)-like 1 [K04508]
* SOD2 (138395140): superoxide dismutase, Fe-Mn family [K04564; EC 1.15.1.1]
* BMP4 (138380252): bone morphogenetic protein 4 [K04662]
* ROS1 (138395490): proto-oncogene tyrosine-protein kinase ROS [K05088; EC 2.7.10.1]
* SRC (138401091): tyrosine-protein kinase Src [K05704; EC 2.7.10.2]
* PFN2 (138386592): profilin [K05759]
* PFN3 (138387063): profilin [K05759]
* PFN1 (138392552): profilin [K05759]
* PFN4 (138400286): profilin [K05759]
* SHC1 (138390807): SHC-transforming protein 1 [K06279]
* UBE2D1 (138376355): ubiquitin-conjugating enzyme E2 D [K06689; EC 2.3.2.23]
* 138378364: ubiquitin-conjugating enzyme E2 D [K06689; EC 2.3.2.23]
* 138388282: ubiquitin-conjugating enzyme E2 D [K06689; EC 2.3.2.23]
* UBE2D2 (138393068): ubiquitin-conjugating enzyme E2 D [K06689; EC 2.3.2.23]
* UBE2D3 (138394010): ubiquitin-conjugating enzyme E2 D [K06689; EC 2.3.2.23]
* PTPN11 (138401445): tyrosine-protein phosphatase non-receptor type 11 [K07293; EC 3.1.3.48]
* TEC (138374537): tyrosine-protein kinase Tec [K07364; EC 2.7.10.2]
* KRAS (138397627): GTPase KRas [K07827]
* NR2E1 (138395679): nuclear receptor subfamily 2 group E member 1 [K08545]
* CYLD (138402073): ubiquitin carboxyl-terminal hydrolase CYLD [K08601; EC 3.4.19.12]
* FRK (138395062): fyn-related kinase [K08892; EC 2.7.10.2]
* MEF2A (138381951): MADS-box transcription enhancer factor 2A [K09260]
* TBX2 (138391401): T-box protein 2 [K10176]
* RASA3 (138382856): Ras GTPase-activating protein 3 [K12380]
* DUOX1 (138376320): dual oxidase [K13411; EC 1.6.3.1, 1.11.1.-]
* DUOX2 (138376348): dual oxidase [K13411; EC 1.6.3.1, 1.11.1.-]
* BMPR1B (138393946): bone morphogenetic protein receptor type-1B [K13578; EC 2.7.11.30]
* XPO1 (138400153): exportin-1 [K14290]
* YWHAZ (138381302): 14-3-3 protein beta/theta/zeta [K16197]
* YWHAQ (138399518): 14-3-3 protein beta/theta/zeta [K16197]
* YWHAB (138400544): 14-3-3 protein beta/theta/zeta [K16197]
* SPRY2 (138382625): protein sprouty homolog 2 [K17383]
* CNKSR2 (138378168): connector enhancer of kinase suppressor of Ras 2 [K17536]
* STRN4 (138375119): striatin 1/3/4 [K17608]
* STRN3 (138378658): striatin 1/3/4 [K17608]
* STRN (138399673): striatin 1/3/4 [K17608]
* KSR2 (138401730): kinase suppressor of Ras 2 [K18529; EC 2.7.11.1]
* RREB1 (138398995): ras-responsive element-binding protein 1 [K20210]
* PROX1 (138375663): prospero homeobox 1 [K20211]
* DUSP10 (138393430): dual specificity protein phosphatase 10 [K20216; EC 3.1.3.16, 3.1.3.48]
* IPO7 (138385214): importin-7 [K20223]
* CIC (138375044): capicua transcriptional repressor [K20225]
* DOK2 (138393742): docking protein 2 [K20234]
* SAMD12 (138381666): sterile alpha motif domain-containing protein 10/12 [K28209]
* SAMD10 (138401033): sterile alpha motif domain-containing protein 10/12 [K28209]
